One subsystem of AGORA2 Brevundimonas diminuta 470 4, a genome-scale metabolic model of Brevundimonas diminuta 470 4, version 2.01: 8 reactions and 7 genes.

1. 1-pyrroline-5-carboxylate dehydrogenase, EC 1.5.1.12
   1-Pyrroline-5-carboxylate + 2 H2O + NAD+ => L-glutamate + H+ + NADH  (cytosol)
   Genes: g.29103.CDS.2385

2. Glutamine Synthetase, EC 6.3.1.2
   ATP + L-glutamate + Ammonium => ADP + L-glutamine + H+ + phosphate  (cytosol)
   Genes: 1035191.3.1210_18.peg

3. Glutamate Decarboxylase, EC 4.1.1.15
   L-glutamate + H+ => 4-Aminobutanoate + CO2  (cytosol)
   Genes: g.29103.CDS.2976

4. glutamate dehydrogenase (NAD), EC 1.4.1.4
   L-glutamate + H2O + NAD+ => 2-Oxoglutarate + H+ + NADH + Ammonium  (cytosol)
   Genes: 1035191.3.372_7.peg

5. D-alanine transaminase, EC 2.6.1.21
   2-Oxoglutarate + D-alanine <=> D-Glutamate + Pyruvate  (cytosol)
   Genes: g.29103.CDS.2371

6. glutamate racemase, EC 5.1.1.3
   D-Glutamate <=> L-glutamate  (cytosol)
   Genes: 1035191.3.2288.peg

7. glutamate dehydrogenase (NADP), EC 1.4.1.4
   L-glutamate + H2O + NADP+ <=> 2-Oxoglutarate + H+ + NADPH + Ammonium  (cytosol)
   Genes: 1035191.3.379_8.peg

8. 1-pyrroline-5-carboxylate dehydrogenase, EC 1.5.1.12
   L-Glutamate 5-semialdehyde + H2O + NAD+ => L-glutamate + 2 H+ + NADH  (cytosol)
   Genes: g.29103.CDS.2385

Genes: g.29103.CDS.2371, 1035191.3.1210_18.peg, g.29103.CDS.2976, 1035191.3.372_7.peg, 1035191.3.379_8.peg, 1035191.3.2288.peg, g.29103.CDS.2385

Subsystem: Glutamate metabolism